Tryptophan metabolism - Kerstersia gyiorum
KEGG pathway kgy00380
Organism: Kerstersia gyiorum (Prokaryotes > Bacteria > Betaproteobacteria > Kerstersia)
Projected from a reference pathway through KEGG orthologs, so not all of it need apply to this organism.
Class: Metabolism > Amino acid metabolism

Tryptophan metabolism, tryptophan => kynurenine => 2-aminomuconate (module M00038, partly present):
1. L-Tryptophan => L-Formylkynurenine. Reaction R00678. No gene is listed for this step.
2. L-Formylkynurenine => L-Kynurenine. L-Formylkynurenine + H2O <=> Formate + L-Kynurenine (R01959, EC 3.5.1.9). Catalysed by arylformamidase: EHF36_16335, EHF36_12685.
3. L-Kynurenine => 3-Hydroxy-L-kynurenine. Reaction R01960. No gene is listed for this step.
4. 3-Hydroxy-L-kynurenine => 3-Hydroxyanthranilate. Reaction R02668. No gene is listed for this step.
5. 3-Hydroxyanthranilate => 2-Amino-3-carboxymuconate semialdehyde. 3-Hydroxyanthranilate + Oxygen <=> 2-Amino-3-carboxymuconate semialdehyde (R02665, EC 1.13.11.6). Catalysed by 3-hydroxyanthranilate 3,4-dioxygenase: EHF36_16925.
6. 2-Amino-3-carboxymuconate semialdehyde => 2-Aminomuconate semialdehyde. 2-Amino-3-carboxymuconate semialdehyde <=> 2-Aminomuconate semialdehyde + CO2 (R04323, EC 4.1.1.45). Catalysed by aminocarboxymuconate-semialdehyde decarboxylase: EHF36_16920.
7. 2-Aminomuconate semialdehyde => 2-Aminomuconate. 2-Aminomuconate semialdehyde + NAD+ + H2O <=> 2-Aminomuconate + H+ + NADH (R03889, EC 1.2.1.32). Catalysed by aminomuconate-semialdehyde/2-hydroxymuconate-6-semialdehyde dehydrogenase: EHF36_01680, EHF36_16945.

Further reactions:
* 3-Hydroxyanthranilate => Cinnavalininate. 2 3-Hydroxyanthranilate + 4 Oxygen <=> Cinnavalininate + 2 Superoxide + 2 Hydrogen peroxide + 2 H+ (R02670, EC 1.11.1.6). Catalysed by catalase: EHF36_08910.
* Indolepyruvate => Indole-3-acetaldehyde. Indolepyruvate <=> Indole-3-acetaldehyde + CO2 (R01974, EC 4.1.1.74). Catalysed by indolepyruvate decarboxylase: EHF36_08290.
* (Indol-3-yl)acetamide => Indole-3-acetate. (Indol-3-yl)acetamide + H2O <=> Indole-3-acetate + Ammonia (R03096, EC 3.5.1.4). Catalysed by amidase: EHF36_13850, EHF36_15760.
* 3-Indoleacetonitrile => Indole-3-acetate. 3-Indoleacetonitrile + 2 H2O <=> Indole-3-acetate + Ammonia (R03093, EC 3.5.5.1). Catalysed by nitrilase: EHF36_09760.
* Formylanthranilate => Anthranilate. Formylanthranilate + H2O <=> Formate + Anthranilate (R00988, EC 3.5.1.9). Catalysed by arylformamidase: EHF36_16335, EHF36_12685.
* 3-Hydroxykynurenamine => 4,8-Dihydroxyquinoline. 3-Hydroxykynurenamine + Oxygen <=> 4,8-Dihydroxyquinoline + Ammonia + Hydrogen peroxide (R04907, EC 1.4.3.4). Catalysed by monoamine oxidase: EHF36_15400.
* 2-Oxoadipate => Glutaryl-CoA. 2-Oxoadipate + CoA + NAD+ <=> Glutaryl-CoA + CO2 + NADH + H+ (R01933, EC 1.2.1.-). Catalysed by dihydrolipoyl dehydrogenase: lpdA (EHF36_08795), EHF36_08860, lpdA (EHF36_11540); 2-oxoglutarate dehydrogenase E2 component (dihydrolipoamide succinyltransferase): odhB (EHF36_11545).
* Crotonoyl-CoA => (S)-3-Hydroxybutanoyl-CoA. (S)-3-Hydroxybutanoyl-CoA <=> Crotonoyl-CoA + H2O (R03026, EC 4.2.1.17). Catalysed by 3-hydroxyacyl-CoA dehydrogenase / enoyl-CoA hydratase / 3-hydroxybutyryl-CoA epimerase: EHF36_02285.
* (S)-3-Hydroxybutanoyl-CoA => Acetoacetyl-CoA. (S)-3-Hydroxybutanoyl-CoA + NAD+ <=> Acetoacetyl-CoA + NADH + H+ (R01975, EC 1.1.1.35). Catalysed by 3-hydroxyacyl-CoA dehydrogenase: EHF36_10590; 3-hydroxyacyl-CoA dehydrogenase / enoyl-CoA hydratase / 3-hydroxybutyryl-CoA epimerase: EHF36_02285.
* Acetoacetyl-CoA => Acetyl-CoA. 2 Acetyl-CoA <=> CoA + Acetoacetyl-CoA (R00238, EC 2.3.1.9). Catalysed by acetyl-CoA C-acetyltransferase: EHF36_09940, EHF36_02280, EHF36_07865, EHF36_03770.
* 2-Aminomuconate => gamma-Oxalocrotonate. 2-Aminomuconate + H2O <=> gamma-Oxalocrotonate + Ammonia (R03887, EC 3.5.99.5). Catalysed by 2-aminomuconate deaminase: EHF36_16930.
* 5-Hydroxy-N-formylkynurenine => 5-Hydroxykynurenine. 5-Hydroxy-N-formylkynurenine + H2O <=> 5-Hydroxykynurenine + Formate (R04911, EC 3.5.1.9). Catalysed by arylformamidase: EHF36_16335, EHF36_12685.
* 5-Hydroxykynurenamine => 4,6-Dihydroxyquinoline. 5-Hydroxykynurenamine + H2O + Oxygen <=> 4,6-Dihydroxyquinoline + Ammonia + Hydrogen peroxide + H2O (R04908, EC 1.4.3.4). Catalysed by monoamine oxidase: EHF36_15400.
* Serotonin => 5-Hydroxyindoleacetaldehyde. Serotonin + H2O + Oxygen <=> 5-Hydroxyindoleacetaldehyde + Ammonia + Hydrogen peroxide (R02908, EC 1.4.3.4). Catalysed by monoamine oxidase: EHF36_15400.
* Tryptamine => Indole-3-acetaldehyde. Tryptamine + H2O + Oxygen <=> Indole-3-acetaldehyde + Ammonia + Hydrogen peroxide (R02173, EC 1.4.3.4). Catalysed by monoamine oxidase: EHF36_15400.
